Type IV secretion system in Natronosporangium hydrolyticum DSM 106523

Genome GCF_016925615.1 (Actinomycetota); 3 of 18 orthologous groups present.

- VirB4, Type IV secretion system ATPase VirB4 (COG3451): JQS43_RS00505 (WP_239677074.1, 851 aa)
- VirD4, Type IV secretion/DNA transfer system ATPase VirD4/TraG/TraD (COG3505): JQS43_RS03465 (WP_239677610.1, 525 aa)
- TraF, Type IV secretion/DNA transfer system protease TraF (COG4959): JQS43_RS18285 (WP_239679486.1, 283 aa)
Not found in this genome: VirB1 (COG6031), VirB2 (COG3838), VirB3 (COG3702), VirB5 (COG6032), VirB6 (COG3704), VirB7 (COG6033), VirB8 (COG3736), VirB9 (COG3504), VirB10 (COG2948), VirB11 (COG0630), VirD2 (COG3843), VirJ (COG3946), TrbD (COG5268), TrbF (COG3701), TrbL (COG3846)
